A KEGG organism pathway
Organism: Nitrosospira multiformis (Prokaryotes > Bacteria > Betaproteobacteria > Nitrosospira)
Derived from the reference map by orthology, which does not show that the pathway is active here.

[Interactions and regulation (reference wiring, genes placed by orthology)]
  Key: -> activation, -| inhibition, => induced expression, =| repressed expression, --- binding, -+- dissociation, ..> indirect effect, -/- lost interaction, ... state change.
  Sulfate/Thiosulfate is linked to the complex of Nmul_A0503 [cysA] + Nmul_A0504 [cysW] + Nmul_A0505 [cysU] (relation type not given)
  Orthophosphate is linked to the complex of Nmul_A1088 [pstB] + Nmul_A1087 [pstA] + Nmul_A1086 [pstC] + Nmul_A0486 [pstS]/Nmul_A0897 [pstS] (relation type not given)
  Lipopolysaccharide is linked to the complex of Nmul_A2398 [wzt] + Nmul_A2397 [wzm] (relation type not given)
  Spermidine/Putrescine is linked to the complex of Nmul_A0982 [potA] + Nmul_A0981 [potB] + Nmul_A0980 [potC] + Nmul_A0979 [potD] (relation type not given)
  Fe3+ is linked to the complex of Nmul_A0730 [afuC] + Nmul_A0731 [afuB] + Nmul_A0732 [afuA] (relation type not given)
  Lipoprotein is linked to the complex of Nmul_A2508 [lolD] + Nmul_A2509 [lolC_E_F] (relation type not given)
  Lipopolysaccharide is linked to the complex of Nmul_A0085 [lptB] + Nmul_A0403 [lptG] + Nmul_A0402 [lptF] (relation type not given)
  Heme is linked to the complex of Nmul_A1217 [ccmA] + Nmul_A1216 [ccmB] + Nmul_A1212 [ccmC] (relation type not given)
  Phospholipid is linked to the complex of Nmul_A1611 [mlaF]/Nmul_A1982 [mlaF]/Nmul_A2749 [mlaF] + Nmul_A1612 [mlaE]/Nmul_A1981 [mlaE]/Nmul_A2748 [mlaE] + Nmul_A2559 [mlaC]/Nmul_A2746 [mlaC] + Nmul_A1610 [mlaD]/Nmul_A1983 [mlaD]/Nmul_A2747 [mlaD] + Nmul_A2745 [mlaB] (relation type not given)

[Genes]
  Nmul_A0507: Thiosulphate-binding protein [K23163]
  Nmul_A1192: Thiosulphate-binding protein [K23163]
  Nmul_A2032: Thiosulphate-binding protein [K23163]
  Nmul_A0505: sulfate ABC transporter, permease protein CysT [K02046]
  Nmul_A0504: sulfate ABC transporter, permease protein CysW [K02047]
  Nmul_A0503: Sulphate transport system permease protein 1 [K02045; EC 7.3.2.3]
  Nmul_A0732: extracellular solute-binding protein, family 1 [K02012]
  Nmul_A0731: Binding-protein-dependent transport systems inner membrane component [K02011]
  Nmul_A0730: ABC transporter related protein [K02010; EC 7.2.2.7]
  Nmul_A0979: extracellular solute-binding protein, family 1 [K11069]
  Nmul_A0980: Binding-protein-dependent transport systems inner membrane component [K11070]
  Nmul_A0981: Binding-protein-dependent transport systems inner membrane component [K11071]
  Nmul_A0982: spermidine/putrescine ABC transporter ATP-binding subunit [K11072; EC 7.6.2.11]
  Nmul_A2559: Toluene tolerance [K07323]
  Nmul_A2746: Toluene tolerance [K07323]
  Nmul_A1610: Mammalian cell entry related protein [K02067]
  Nmul_A1983: Mammalian cell entry related protein [K02067]
  Nmul_A2747: Mammalian cell entry related protein [K02067]
  Nmul_A1612: Protein of unknown function DUF140 [K02066]
  Nmul_A1981: Protein of unknown function DUF140 [K02066]
  Nmul_A2748: Protein of unknown function DUF140 [K02066]
  Nmul_A2745: anti-sigma-factor antagonist [K07122]
  Nmul_A1611: ABC transporter related protein [K02065]
  Nmul_A1982: ABC transporter related protein [K02065]
  Nmul_A2749: ABC transporter related protein [K02065]
  Nmul_A0486: phosphate ABC transporter substrate-binding protein, PhoT family [K02040]
  Nmul_A0897: phosphate ABC transporter substrate-binding protein, PhoT family [K02040]
  Nmul_A1086: phosphate ABC transporter membrane protein 1, PhoT family [K02037]
  Nmul_A1087: phosphate ABC transporter membrane protein 2, PhoT family [K02038]
  Nmul_A1088: phosphate ABC transporter ATP-binding protein, PhoT family [K02036; EC 7.3.2.1]
  Nmul_A2397: ABC-2 protein [K09690]
  Nmul_A2398: ABC transporter related protein [K09691; EC 7.5.2.14]
  Nmul_A2509: Lipoprotein releasing system, transmembrane protein, LolC/E family [K09808]
  Nmul_A2508: Lipoprotein releasing system, ATP-binding protein [K09810; EC 7.6.2.-]
  Nmul_A1211: hypothetical protein [K02196]
  Nmul_A1212: heme exporter protein CcmC [K02195]
  Nmul_A1216: heme exporter protein CcmB [K02194]
  Nmul_A1217: heme exporter protein CcmA [K02193; EC 7.6.2.5]
  Nmul_A0402: permease YjgP/YjgQ [K07091]
  Nmul_A0403: permease YjgP/YjgQ [K11720]
  Nmul_A0085: ABC transporter related protein [K06861; EC 7.5.2.5]
  Nmul_A2740: cell division protein FtsX [K09811]
  Nmul_A2739: cell division ATP-binding protein FtsE [K09812]
  Nmul_A0629: ABC transporter, transmembrane region [K11085; EC 7.5.2.6]
  Nmul_A0682: ABC transporter related protein [K24821]
  Nmul_A1487: ABC transporter related protein [K18893]
  Nmul_A1740: ABC transporter related protein [K18893]
  Nmul_A1280: Type I secretion system ATPase, PrtD [K12536]
  Nmul_A1823: Cyclic peptide transporter [K06160]

Name of this pathway: ABC transporters - Nitrosospira multiformis
KEGG pathway nmu02010
Class: Environmental Information Processing > Membrane transport

The ATP-binding cassette (ABC) transporters form one of the largest known protein families, and are widespread in bacteria, archaea, and eukaryotes. They couple ATP hydrolysis to active transport of a wide variety of substrates such as ions, sugars, lipids, sterols, peptides, proteins, and drugs. The structure of a prokaryotic ABC transporter usually consists of three components; typically two integral membrane proteins each having six transmembrane segments, two peripheral proteins that bind and hydrolyze ATP, and a periplasmic (or lipoprotein) substrate-binding protein. Many of the genes for the three components form operons as in fact observed in many bacterial and archaeal genomes. On the other hand, in a typical eukaryotic ABC transporter, the membrane spanning protein and the ATP-binding protein are fused, forming a multi-domain protein with the membrane-spanning domain (MSD) and the nucleotide-binding domain (NBD).
